A KEGG organism pathway
Organism: Humidisolicoccus flavus (Prokaryotes > Bacteria > Actinomycetota > Humidisolicoccus)
Projected from a reference pathway through KEGG orthologs, so not all of it need apply to this organism.

## Genes
rnc (U2H20_00855): (GenBank) ribonuclease III [K03685; EC 3.1.26.3]
orn (U2H20_01240): (GenBank) oligoribonuclease [K13288; EC 3.1.-.-]

The pathway described above: Ribosome biogenesis in eukaryotes - Humidisolicoccus flavus
KEGG pathway hfa03008
Class: Genetic Information Processing > Translation

Ribosomes are the cellular factories responsible for making proteins. In eukaryotes, ribosome biogenesis involves the production and correct assembly of four rRNAs and about 80 ribosomal proteins. It requires hundreds of factors not present in the mature particle. In the absence of these proteins, ribosome biogenesis is stalled and cell growth is terminated even under optimal growth conditions. The primary pre-rRNA transcript is assembled into the 90S pre-ribosome, which contains both 40S and 60S assembly factors. Within this complex, the pre-rRNA is cleaved. pre-60S ribosomes are subjected to several sequential processing steps in the nucleoplasm involving numerous assembly intermediates before it is exported to the cytoplasm and matured into the 60S ribosomal subunit. The pre-40S ribosome is matured to the small ribosomal subunit in the cytoplasm by cleavage.
